A KEGG organism pathway
Organism: Nitrosopumilus maritimus (Prokaryotes > Archaea > Nitrososphaerota > Nitrosopumilus)
Derived from the reference map by orthology, which does not show that the pathway is active here.

[Reaction sequence 1 (genes listed for only part of it)]
1) L-Arginine => Agmatine. L-Arginine <=> Agmatine + CO2 (R00566, EC 4.1.1.19). Catalysed by arginine decarboxylase: Nmar_1180.
2) Agmatine => Putrescine. Agmatine + H2O <=> Putrescine + Urea (R01157, EC 3.5.3.11). Catalysed by agmatinase: Nmar_0925.
3) New starting compound: S-Adenosyl-L-methionine => S-Adenosylmethioninamine. Reaction R00178. No gene is listed for this step.
4) S-Adenosylmethioninamine + Putrescine => Spermidine. Reaction R01920. No gene is listed for this step.

[Further reactions]
  Creatinine <=> Creatine. Creatinine + H2O <=> Creatine (R01884, EC 3.5.2.10). Catalysed by creatinine amidohydrolase: Nmar_0222.
  L-erythro-4-Hydroxyglutamate => (4R)-4-Hydroxy-2-oxoglutarate. L-erythro-4-Hydroxyglutamate + 2-Oxoglutarate <=> (4R)-4-Hydroxy-2-oxoglutarate + L-Glutamate (R05052, EC 2.6.1.1). Catalysed by aspartate aminotransferase: Nmar_0546, Nmar_0865.

[Other genes on the map]
  Nmar_0863: LOR/SDH bifunctional protein conserved domain protein [K28013; EC 4.3.1.12]

This pathway is Arginine and proline metabolism - Nitrosopumilus maritimus.
KEGG pathway nmr00330
Class: Metabolism > Amino acid metabolism
